Organism: Pararhizobium mangrovi. Proteins placed by automatic annotation (unreviewed entries).

Sub-pathway: D-fructose 6-phosphate from N-acetylneuraminate
Step 3 of 5: N-acylglucosamine-6-phosphate 2-epimerase (EC 5.1.3.9). Genes: FJU11_11200 (A0A506TZP2), FJU11_15355 (A0A506U025)
  an N-acyl-D-glucosamine 6-phosphate = an N-acyl-D-mannosamine 6-phosphate [RHEA:23932]

Pathway: N-acetylneuraminate degradation (amino-sugar metabolism) in Pararhizobium mangrovi.
